A KEGG organism pathway
Organism: Porphyromonas asaccharolytica (Prokaryotes > Bacteria > Bacteroidota > Porphyromonas)
Derived from the reference map by orthology, which does not show that the pathway is active here.

Reaction sequence 1 (genes listed for only part of it)
Step 1: Propanoyl-CoA => (S)-Methylmalonyl-CoA. Reaction R01859. No gene is listed for this step.
Step 2: (S)-Methylmalonyl-CoA <=> (R)-Methylmalonyl-CoA. (R)-Methylmalonyl-CoA <=> (S)-Methylmalonyl-CoA (R02765, EC 5.1.99.1). Catalysed by methylmalonyl-CoA/ethylmalonyl-CoA epimerase: Poras_0123.
Step 3: (R)-Methylmalonyl-CoA <=> Succinyl-CoA (R00833, EC 5.4.99.2). Catalysed by methylmalonyl-CoA mutase: Poras_0524, Poras_0525.

Further reactions
  L-Leucine <=> 4-Methyl-2-oxopentanoate. L-Leucine + 2-Oxoglutarate <=> 4-Methyl-2-oxopentanoate + L-Glutamate (R01090, EC 2.6.1.42). Catalysed by branched-chain amino acid aminotransferase: Poras_0417.
  Enzyme N6-(dihydrolipoyl)lysine => Enzyme N6-(lipoyl)lysine. Enzyme N6-(dihydrolipoyl)lysine + NAD+ <=> Enzyme N6-(lipoyl)lysine + NADH + H+ (R07618, EC 1.8.1.4). Catalysed by dihydrolipoyl dehydrogenase: Poras_1362.
  (S)-2-Methylbutanoyl-CoA => 2-Methylbut-2-enoyl-CoA. (S)-2-Methylbutanoyl-CoA + Acceptor <=> 2-Methylbut-2-enoyl-CoA + Reduced acceptor (R03172, EC 1.3.8.1). Catalysed by butyryl-CoA dehydrogenase: Poras_0582.
  2-Methylpropanoyl-CoA => 2-Methylprop-2-enoyl-CoA. 2-Methylpropanoyl-CoA + Acceptor <=> 2-Methylprop-2-enoyl-CoA + Reduced acceptor (R02661, EC 1.3.8.1). Catalysed by butyryl-CoA dehydrogenase: Poras_0582.
  L-Valine <=> 3-Methyl-2-oxobutanoic acid. L-Valine + 2-Oxoglutarate <=> 3-Methyl-2-oxobutanoic acid + L-Glutamate (R01214, EC 2.6.1.42). Catalysed by branched-chain amino acid aminotransferase: Poras_0417.
  L-Isoleucine <=> (S)-3-Methyl-2-oxopentanoic acid. L-Isoleucine + 2-Oxoglutarate <=> (S)-3-Methyl-2-oxopentanoic acid + L-Glutamate (R02199, EC 2.6.1.42). Catalysed by branched-chain amino acid aminotransferase: Poras_0417.

This pathway is Valine, leucine and isoleucine degradation - Porphyromonas asaccharolytica.
KEGG pathway pah00280
Class: Metabolism > Amino acid metabolism
